Glyoxylate cycle in Thermocatellispora tengchongensis

Class: Carbohydrate metabolism. Proteins placed by automatic annotation (unreviewed entries).

Sub-pathway: (S)-malate from isocitrate
Step 2 of 2: malate synthase (EC 2.3.3.9). Genes: HNP84_002816 (A0A840PAS7)
  glyoxylate + acetyl-CoA + H2O = (S)-malate + CoA + H(+) [RHEA:18181]
